One subsystem of EMBL GEMs Varibaculum timonense Marseille P3369, a genome-scale metabolic model of Varibaculum timonense Marseille P3369: 12 reactions and 6 genes.
The model file names no subsystems; reactions are grouped by the subsystem or pathway that their identifiers have in BiGG, VMH, KEGG or MetaCyc, so a group may be only a fragment of its pathway.

- 7,8-Dihydrofolate + NADP+ <-> NADPH + Folate in the cytosol. Dihydrofolate reductase, no gene assigned.
- 2 H+ + 5forthf c -> 5,10-Methenyltetrahydrofolate + Ammonium in the cytosol. Formimidoyltransferase cyclodeaminase reversible (EC 4.3.1.4), no gene assigned.
- H2O + 5,10-Methenyltetrahydrofolate <-> 10-Formyltetrahydrofolate + H+ in the cytosol. Methenyltetrahydrofolate cyclohydrolase (EC 3.5.4.9), encoded by WP_080913485.1 or WP_080913486.1 or WP_080914317.1.
- 5,10-Methylenetetrahydrofolate + NADP+ <-> 5,10-Methenyltetrahydrofolate + NADPH in the cytosol. Methylenetetrahydrofolate dehydrogenase (NADP) (EC 1.5.1.5), encoded by WP_080914317.1.
- H2O + 5,10-Methenyltetrahydrofolate -> 5-Formyltetrahydrofolate + H+ in the cytosol. Tetrahydrofolate aminomethyltransferase (EC 2.1.2.10), no gene assigned.
- 5-Formyltetrahydrofolate + H+ -> H2O + 5,10-Methenyltetrahydrofolate in the cytosol. Aminomethyltransferase (EC 2.1.2.10), encoded by WP_080913882.1.
- 5-Formyltetrahydrofolate + ATP -> ADP + 5,10-Methenyltetrahydrofolate + Phosphate in the cytosol. 5 formethyltetrahydrofolate cyclo ligase (EC 6.3.3.2), encoded by WP_080913882.1.
- 5-Formyltetrahydrofolate + L-Glutamate + H+ -> 5,6,7,8-Tetrahydrofolate + N-Formyl-L-glutamate in the cytosol. 5-Formyltetrahydrofolate (EC 2.1.2.5), encoded by WP_080913644.1.
- ATP + Formate + 5,6,7,8-Tetrahydrofolate -> 10-Formyltetrahydrofolate + ADP + Phosphate in the cytosol. Formate-tetrahydrofolate ligase (EC 6.3.4.3), encoded by WP_080913485.1.
- L-Glutamate + 5forthf c <-> H+ + 5,6,7,8-Tetrahydrofolate + N-Formimidoyl-L-glutamate in the cytosol. Formimidoyltransferase cyclodeaminase (EC 4.3.1.4), encoded by WP_080913644.1.
- Glycolaldehyde + H2O + NAD+ -> Glycolate + 2 H+ + NADH in the cytosol. Glycolaldehyde dehydrogenase (EC 1.2.1.21), no gene assigned.
- 5,10-Methylenetetrahydrofolate + NAD+ -> 5,10-Methenyltetrahydrofolate + NADH in the cytosol. Methylenetetrahydrofolate dehydrogenase  NAD (EC 1.5.1.15), encoded by WP_080913403.1.

Genes: WP_080913882.1, WP_080913485.1, WP_080913644.1, WP_080913486.1, WP_080914317.1, WP_080913403.1

Subsystem: Folate Metabolism